Fatty acid beta-oxidation in Hordeum vulgare subsp. vulgare

Class: Lipid metabolism. Proteins placed by automatic annotation (unreviewed entries).

Member: enoyl-CoA hydratase (EC 4.2.1.17); 3-hydroxybutyryl-CoA epimerase (EC 5.1.2.3); Delta(3)-Delta(2)-enoyl-CoA isomerase (EC 5.3.3.8). Genes: F2CRK0, F2CTK4, F2D1C6, F2D829, F2DDH4, LOC123442775 (A0A8I6XUQ8), LOC123406086 (A0A8I6YQW4), HORVU.MOREX.r3.1HG0023680 (A0A8I7B0M5)
  a (3S)-3-hydroxyacyl-CoA = a (2E)-enoyl-CoA + H2O [RHEA:16105]
  a 4-saturated-(3S)-3-hydroxyacyl-CoA = a (3E)-enoyl-CoA + H2O [RHEA:20724]
  (3S)-3-hydroxybutanoyl-CoA = (3R)-3-hydroxybutanoyl-CoA [RHEA:21760]
  a (3E)-enoyl-CoA = a 4-saturated (2E)-enoyl-CoA [RHEA:45228]
  a (3Z)-enoyl-CoA = a 4-saturated (2E)-enoyl-CoA [RHEA:45900]
Other members. Genes: F2DHP8, F2DRP8, LOC123440682 (A0A8I6WDA3), LOC123442709 (A0A8I6WNZ5), LOC123445285 (A0A8I6XAX2)
